MapMan bin: Protein translocation > nucleus > nucleocytoplasmic transport > cargo receptor activities > export karyopherin (XPO7)
Species: Coffea canephora
Database: MapMan bin assignment (PLAZA 5.0)
Identifier: 23.5.1.2.14
Parent bin: Protein translocation > nucleus > nucleocytoplasmic transport > cargo receptor activities

Genes assigned to this bin (1):
- Cc00_g07020
